Organism: Asparagus officinalis
Source: MapMan bin assignment (PLAZA 5.0)

Genes assigned to this bin (5):
evm.TU.AsparagusV1_01.2278.V1.1, evm.TU.AsparagusV1_05.2331.V1.1, evm.TU.AsparagusV1_06.831.V1.1, evm.TU.AsparagusV1_08.919.V1.1, evm.TU.AsparagusV1_Unassigned.950.V1.1

MapMan bin: Cell cycle organisation > cytokinesis > preprophase microtubule organization > TON1-TRM-PP2A (TTP) preprophase band formation complex > catalytic component PP2A-phosphatase
Identifier: 13.4.1.2.3
Parent bin: Cell cycle organisation > cytokinesis > preprophase microtubule organization > TON1-TRM-PP2A (TTP) preprophase band formation complex
